Regulon: Pavir.5KG682500 targets (part 4 of 10)
Species: Panicum virgatum
Database: PlantRegMap

Genes with the motif in their promoter, continued:
Pavir.2KG386300 Pavir.5KG654100 Pavir.9NG664900 Pavir.5NG551300 Pavir.5NG184200 Pavir.1KG396300 Pavir.8NG105900 Pavir.3NG258100 Pavir.5KG147200 Pavir.6KG066900 Pavir.J338900 Pavir.5KG179000 Pavir.9NG273300 Pavir.7NG260400 Pavir.2KG576700 Pavir.9KG268200 Pavir.5KG628800 Pavir.9NG708100 Pavir.6NG324300 Pavir.6KG296500 Pavir.2KG438600 Pavir.9KG588500 Pavir.9KG375400 Pavir.J311000 Pavir.6KG376100
Pavir.2KG228000 Pavir.2NG100800 Pavir.9KG359300 Pavir.6KG022400 Pavir.2KG042800 Pavir.7NG322200 Pavir.3KG064900 Pavir.9NG437200 Pavir.J374000 Pavir.6NG363000 Pavir.3KG554800 Pavir.7NG258900 Pavir.4NG260500 Pavir.6KG002000 Pavir.2NG453400 Pavir.J181800 Pavir.8NG030300 Pavir.7KG110300 Pavir.2KG269000 Pavir.2KG080500 Pavir.4NG242900 Pavir.7KG148700 Pavir.J266400 Pavir.9KG193000 Pavir.1KG167800
Pavir.8KG210900 Pavir.9NG044300 Pavir.5NG385400 Pavir.5NG308200 Pavir.2NG068600 Pavir.9NG699200 Pavir.9KG156900 Pavir.6KG150700 Pavir.4KG084600 Pavir.9NG759800 Pavir.2NG203700 Pavir.8NG236500 Pavir.1KG247600 Pavir.6KG396700 Pavir.2NG136200 Pavir.9NG828000 Pavir.5NG516800 Pavir.4KG013100 Pavir.9NG801000 Pavir.2KG054400 Pavir.5NG167500 Pavir.2NG457900 Pavir.2KG527200 Pavir.4NG030600 Pavir.9NG636200
Pavir.8NG220200 Pavir.7NG007200 Pavir.2NG069900 Pavir.9NG027400 Pavir.8KG363100 Pavir.9NG508200 Pavir.4KG113000 Pavir.9KG182700 Pavir.7KG248700 Pavir.4NG233000 Pavir.7KG138600 Pavir.1NG387000 Pavir.1KG428200 Pavir.7KG127700 Pavir.2KG071100 Pavir.8KG077700 Pavir.6NG316300 Pavir.3KG283500 Pavir.J454900 Pavir.2NG338900 Pavir.1KG279400 Pavir.9KG112400 Pavir.7NG378000 Pavir.6KG050600 Pavir.3KG071200
Pavir.5NG328200 Pavir.1KG546900 Pavir.9NG581800 Pavir.6KG335800 Pavir.8KG387200 Pavir.2NG544900 Pavir.5KG680400 Pavir.9NG385400 Pavir.J215500 Pavir.9KG535400 Pavir.J397600 Pavir.1NG347900 Pavir.9KG132400 Pavir.9KG425700 Pavir.2KG217900 Pavir.3NG232100 Pavir.9NG408300 Pavir.3KG045500 Pavir.9NG030700 Pavir.3KG478300 Pavir.J155700 Pavir.2NG446600 Pavir.1KG149500 Pavir.2NG429800 Pavir.9NG558000
Pavir.8NG348100 Pavir.8KG293500 Pavir.4NG254000 Pavir.4KG215500 Pavir.J055700 Pavir.2KG189200 Pavir.1KG398000 Pavir.3NG297200 Pavir.9NG539700 Pavir.5NG508800 Pavir.6KG129900 Pavir.1KG512000 Pavir.2KG407800 Pavir.3KG479600 Pavir.J352100 Pavir.5NG225600 Pavir.8NG245400 Pavir.5NG007700 Pavir.8NG227700 Pavir.8KG210700 Pavir.5NG245800 Pavir.5NG623700 Pavir.4NG233200 Pavir.9KG500800 Pavir.8KG236600
Pavir.J782400 Pavir.5NG492800 Pavir.6KG265800 Pavir.6NG296500 Pavir.9KG135000 Pavir.J459000 Pavir.1KG374300 Pavir.3KG454400 Pavir.J287500 Pavir.1NG276100 Pavir.3KG008200 Pavir.2NG008800 Pavir.J496900 Pavir.5NG196600 Pavir.2KG563000 Pavir.2KG180100 Pavir.5KG090500 Pavir.5KG362900 Pavir.9NG112200 Pavir.3KG179000 Pavir.7NG030100 Pavir.1KG311000 Pavir.2KG350700 Pavir.1NG213700 Pavir.5KG750300
Pavir.1KG158500 Pavir.3KG113800 Pavir.5KG474500 Pavir.5KG588600 Pavir.8KG329900 Pavir.3NG246000 Pavir.J199800 Pavir.5KG404500 Pavir.7NG175700 Pavir.5KG442500 Pavir.4NG323000 Pavir.5KG723400 Pavir.9KG406800 Pavir.1NG302200 Pavir.9NG207600 Pavir.5NG534500 Pavir.3KG490500 Pavir.9NG562900 Pavir.J090600 Pavir.4NG036800 Pavir.9NG452800 Pavir.6KG360500 Pavir.7NG138000 Pavir.9NG237100 Pavir.6KG013200
Pavir.3NG150300 Pavir.9NG524900 Pavir.2KG587600 Pavir.5NG645000 Pavir.9NG147700 Pavir.1NG173000 Pavir.7KG217500 Pavir.5NG113000 Pavir.9KG611200 Pavir.7KG360100 Pavir.9KG601500 Pavir.4NG335700 Pavir.4NG187700 Pavir.J249900 Pavir.5NG551000 Pavir.9NG518300 Pavir.2NG473300 Pavir.4KG390100 Pavir.7KG072500 Pavir.8KG376900 Pavir.2NG304300 Pavir.3KG009800 Pavir.5NG603400 Pavir.3KG464900 Pavir.3NG281600
Pavir.J018700 Pavir.3KG556700 Pavir.1KG554100 Pavir.J530200 Pavir.9KG392000 Pavir.1KG066600 Pavir.2NG044600 Pavir.3NG221000 Pavir.7KG118300 Pavir.7NG270000 Pavir.3KG456400 Pavir.9KG049800 Pavir.1KG029000 Pavir.8NG089300 Pavir.1KG140300 Pavir.1NG404600 Pavir.1NG533800 Pavir.2NG062300 Pavir.2NG069300 Pavir.2NG073500 Pavir.7KG174100 Pavir.5KG542300 Pavir.4KG356100 Pavir.2KG543700 Pavir.5NG254300
Pavir.7NG423800 Pavir.J091800 Pavir.1NG404900 Pavir.9KG549800 Pavir.3KG078500 Pavir.3KG019700 Pavir.5NG286100 Pavir.1KG003000 Pavir.9NG854600 Pavir.6NG049100 Pavir.9KG246100 Pavir.1KG338300 Pavir.4KG218300 Pavir.1KG497100 Pavir.5KG745100 Pavir.8KG346600 Pavir.2KG091500 Pavir.9NG792100 Pavir.3KG290000 Pavir.5NG178300 Pavir.7KG367700 Pavir.9KG434700 Pavir.3KG322800 Pavir.9NG371500 Pavir.3KG099500
Pavir.9NG276500 Pavir.5KG326800 Pavir.6NG030700 Pavir.3NG217800 Pavir.5KG446300 Pavir.6KG064300 Pavir.2NG498100 Pavir.3KG531000 Pavir.1KG297600 Pavir.3KG358900 Pavir.1NG110900 Pavir.7NG158200 Pavir.5KG368100 Pavir.7NG318900 Pavir.3NG216600 Pavir.1NG422600 Pavir.8NG020000 Pavir.1NG138000 Pavir.1KG114800 Pavir.J140700 Pavir.J167100 Pavir.1NG479100 Pavir.4KG144100 Pavir.5KG491800 Pavir.9NG027100
Pavir.9NG308200 Pavir.3KG448400 Pavir.1NG510900 Pavir.9NG290700 Pavir.8NG192800 Pavir.9KG397500 Pavir.3KG077600 Pavir.3KG251500 Pavir.4NG230400 Pavir.7NG030000 Pavir.7NG425200 Pavir.2NG149900 Pavir.1NG130300 Pavir.9NG066800 Pavir.9NG762500 Pavir.5NG604900 Pavir.5NG330400 Pavir.J002400 Pavir.5KG721600 Pavir.J146800 Pavir.3NG227900 Pavir.3NG082300 Pavir.5KG695200 Pavir.3KG203100 Pavir.1NG100000
Pavir.1KG321400 Pavir.9KG536200 Pavir.J755200 Pavir.9KG340000 Pavir.7KG232200 Pavir.J345800 Pavir.9KG207100 Pavir.9KG566000 Pavir.1KG105000 Pavir.9NG598500 Pavir.1KG187100 Pavir.1KG312300 Pavir.5NG119600 Pavir.J482300 Pavir.7KG373300 Pavir.2NG433000 Pavir.7KG157400 Pavir.1KG314000 Pavir.1NG104000 Pavir.2NG094900 Pavir.7KG000400 Pavir.3NG055600 Pavir.5KG575700 Pavir.9NG576200 Pavir.4NG062600
Pavir.2NG461500 Pavir.7NG374200 Pavir.J370400 Pavir.9NG054800 Pavir.5KG739800 Pavir.1KG524100 Pavir.6NG074300 Pavir.9KG647700 Pavir.1KG120100 Pavir.2KG282600 Pavir.5NG317500 Pavir.7KG366400 Pavir.5NG350700 Pavir.2KG352100 Pavir.5NG571600 Pavir.5KG433100 Pavir.1KG499800 Pavir.4NG275300 Pavir.6KG290000 Pavir.1KG308400 Pavir.9KG136400 Pavir.5KG684600 Pavir.4KG019000 Pavir.8KG268600 Pavir.3KG544000
Pavir.J465600 Pavir.5KG322600 Pavir.5NG555400 Pavir.J141600 Pavir.1NG283600 Pavir.1KG085600 Pavir.9KG247700 Pavir.2KG200200 Pavir.2KG557100 Pavir.5NG593300 Pavir.9NG372000 Pavir.9NG809700 Pavir.5KG531800 Pavir.3KG297000 Pavir.3KG529900 Pavir.3KG077200 Pavir.2KG366800 Pavir.9KG229300 Pavir.5KG116200 Pavir.3NG289400 Pavir.1NG056800 Pavir.5KG218900 Pavir.3NG286600 Pavir.J729700 Pavir.5NG355900
Pavir.5KG742800 Pavir.5KG663200 Pavir.4NG111500 Pavir.3KG391300 Pavir.5KG089200 Pavir.5NG040700 Pavir.8KG028200 Pavir.1NG347100 Pavir.2NG413300 Pavir.9NG182900 Pavir.7NG286600 Pavir.5KG421400 Pavir.6NG029500 Pavir.9NG034700 Pavir.2KG211700 Pavir.2NG020600 Pavir.5KG253000 Pavir.4NG147000 Pavir.J581000 Pavir.9NG618600 Pavir.J203300 Pavir.7NG365100 Pavir.6NG057900 Pavir.3NG162300 Pavir.5KG031200
Pavir.5NG047300 Pavir.6KG024500 Pavir.J380500 Pavir.J397900 Pavir.8NG118100 Pavir.6NG269500 Pavir.9NG606200 Pavir.7KG391800 Pavir.9NG154900 Pavir.1KG098300 Pavir.9KG062500 Pavir.3KG204600 Pavir.1KG206200 Pavir.J596400 Pavir.9NG503200 Pavir.6KG227400 Pavir.2NG261400 Pavir.2NG077600 Pavir.1KG096700 Pavir.2KG145400 Pavir.4NG208500 Pavir.7KG284100 Pavir.6KG305500 Pavir.2KG087900 Pavir.J165200
Pavir.1KG450100 Pavir.3KG217600 Pavir.J384200 Pavir.4KG206200 Pavir.J304200 Pavir.2NG603500 Pavir.1NG151300 Pavir.5KG323400 Pavir.2KG342400 Pavir.3KG048600 Pavir.9NG203700 Pavir.9KG645000 Pavir.2NG153100 Pavir.6NG317000 Pavir.7KG055100 Pavir.2KG293400 Pavir.5KG294600 Pavir.3KG433700 Pavir.2KG450900 Pavir.9NG076500 Pavir.5KG527600 Pavir.J400000 Pavir.J462700 Pavir.2NG244100 Pavir.1KG321300
Pavir.2KG269700 Pavir.5KG544600 Pavir.1NG063100 Pavir.5NG132300 Pavir.2KG572600 Pavir.J371200 Pavir.J124700 Pavir.J639000 Pavir.1NG062300 Pavir.8NG017700 Pavir.1KG445800 Pavir.J122900 Pavir.J563200 Pavir.J440700 Pavir.6NG151100 Pavir.4KG119300 Pavir.6NG019800 Pavir.5KG172300 Pavir.J150400 Pavir.5NG544300 Pavir.9NG416500 Pavir.3KG011600 Pavir.9KG382400 Pavir.2NG652100 Pavir.J221400
Pavir.7KG176600 Pavir.8KG258300 Pavir.4NG059700 Pavir.3NG204700 Pavir.J657100 Pavir.2NG542800 Pavir.3KG347700 Pavir.5KG749800 Pavir.5KG420700 Pavir.1KG055600 Pavir.3NG203500 Pavir.6KG151900 Pavir.9NG714300 Pavir.5NG027900 Pavir.2KG271000 Pavir.9KG525400 Pavir.6NG021300 Pavir.3KG429600 Pavir.1KG350400 Pavir.6KG379800 Pavir.1NG461600 Pavir.9NG067100 Pavir.7KG277600 Pavir.3KG307100 Pavir.1NG065000
Pavir.8NG271400 Pavir.6NG365300 Pavir.9KG244400 Pavir.5NG611900 Pavir.1KG555600 Pavir.1NG522500 Pavir.6KG261500 Pavir.7NG102000 Pavir.1NG330300 Pavir.8KG168600 Pavir.4NG227200 Pavir.2KG327400 Pavir.7NG212200 Pavir.6NG032500 Pavir.9NG125200 Pavir.9NG097300 Pavir.2KG279300 Pavir.1KG398600 Pavir.2NG396500 Pavir.5NG373800 Pavir.6KG102500 Pavir.9NG215200 Pavir.7KG157200 Pavir.J507300 Pavir.1NG052500
Pavir.3KG522100 Pavir.9NG001100 Pavir.9NG258800 Pavir.1KG412800 Pavir.1KG163900 Pavir.5NG115600 Pavir.8NG283200 Pavir.J520900 Pavir.J614900 Pavir.2KG265900 Pavir.8NG129000 Pavir.9KG576700 Pavir.6NG267900 Pavir.7NG219100 Pavir.5KG710400 Pavir.2KG103400 Pavir.1NG007000 Pavir.6KG216000 Pavir.2NG449200 Pavir.5KG571100 Pavir.4KG311600 Pavir.J320600 Pavir.7NG351000 Pavir.9NG549300 Pavir.9KG139500
Pavir.1NG141700 Pavir.1KG340800 Pavir.4NG271700 Pavir.5NG285000 Pavir.7NG442600 Pavir.7NG369600 Pavir.5KG368900 Pavir.9KG593900 Pavir.5NG241700 Pavir.2NG641800 Pavir.J720300 Pavir.5NG415100 Pavir.6KG371800 Pavir.3KG122700 Pavir.7NG322900 Pavir.J234100 Pavir.7KG392200 Pavir.5KG650900 Pavir.1KG231200 Pavir.2KG071800 Pavir.J411200 Pavir.8NG059800 Pavir.5NG127800 Pavir.5KG603700 Pavir.3NG155800
Pavir.9KG197200 Pavir.5NG415300 Pavir.1KG447500 Pavir.2KG360000 Pavir.9NG818500 Pavir.7NG044200 Pavir.2NG471400 Pavir.2NG184900 Pavir.J364500 Pavir.8NG067800 Pavir.2NG470100 Pavir.7NG421700 Pavir.6KG134300 Pavir.8KG399900 Pavir.9NG195700 Pavir.2KG404200 Pavir.J266800 Pavir.9KG282400 Pavir.6NG236700 Pavir.9KG415900 Pavir.8KG378600 Pavir.J118100 Pavir.5KG058300 Pavir.2NG605000 Pavir.5NG626900
Pavir.9KG540500 Pavir.J112300 Pavir.2NG000300 Pavir.9NG664800 Pavir.9NG017100 Pavir.2NG262300 Pavir.2KG176300 Pavir.J373900 Pavir.7KG402100 Pavir.4KG191500 Pavir.1NG326800 Pavir.5KG098000 Pavir.J068500 Pavir.2NG045300 Pavir.J664300 Pavir.9NG265600 Pavir.9KG514600 Pavir.3KG278800 Pavir.6NG011300 Pavir.2NG550800 Pavir.5KG172600 Pavir.2NG157000 Pavir.6NG012000 Pavir.2KG496300 Pavir.4KG094800
Pavir.9KG127200 Pavir.3KG311000 Pavir.J664100 Pavir.1KG181400 Pavir.5KG270500 Pavir.8KG114300 Pavir.5KG392300 Pavir.7KG229700 Pavir.4KG271700 Pavir.3KG083600 Pavir.3KG112200 Pavir.1KG235900 Pavir.7KG215000 Pavir.2KG479500 Pavir.J593200 Pavir.4NG199900 Pavir.6NG164100 Pavir.1KG084200 Pavir.6KG180500 Pavir.1KG231100 Pavir.1NG293800 Pavir.5KG296800 Pavir.1KG425600 Pavir.7NG429100 Pavir.4KG041700
Pavir.9KG143700 Pavir.2NG423100 Pavir.6KG040100 Pavir.3KG514800 Pavir.5KG369900 Pavir.7KG394500 Pavir.5KG305600 Pavir.2NG103700 Pavir.7KG100100 Pavir.7KG097200 Pavir.3KG234100 Pavir.9KG017600 Pavir.6NG316000 Pavir.J690900 Pavir.7KG036800 Pavir.5NG208300 Pavir.7KG217600 Pavir.9NG648900 Pavir.9KG353600 Pavir.J428900 Pavir.1NG025200 Pavir.9KG635800 Pavir.3KG177000 Pavir.3KG513200 Pavir.7NG208600
Pavir.3KG167500 Pavir.1NG127800 Pavir.9NG453200 Pavir.4NG135500 Pavir.2KG554600 Pavir.1NG009500 Pavir.8KG121900 Pavir.3KG511200 Pavir.5NG012400 Pavir.2NG470900 Pavir.7KG419100 Pavir.4NG335500 Pavir.6KG080300 Pavir.4KG070300 Pavir.6NG206300 Pavir.2NG119300 Pavir.9NG660000 Pavir.1KG434300 Pavir.5KG542200 Pavir.5KG010100 Pavir.2NG521900 Pavir.9NG118700 Pavir.1NG177900 Pavir.9NG229800 Pavir.2KG190000
Pavir.6KG398600 Pavir.4NG204100 Pavir.6NG306600 Pavir.5KG701500 Pavir.9NG519700 Pavir.5NG404300 Pavir.2KG593900 Pavir.2NG464200 Pavir.6KG338900 Pavir.2KG423300 Pavir.2NG057200 Pavir.9KG086600 Pavir.1KG510600 Pavir.7NG231100 Pavir.1NG045300 Pavir.J602300 Pavir.7NG218200 Pavir.9NG575300 Pavir.6NG189000 Pavir.2NG254400 Pavir.1NG424000 Pavir.2NG191600 Pavir.3KG279500 Pavir.3KG529000 Pavir.5KG629000
Pavir.9NG354000 Pavir.9KG341700 Pavir.5NG283100 Pavir.9KG073700 Pavir.3KG344900 Pavir.9NG792800 Pavir.9NG360200 Pavir.1NG351800 Pavir.4KG245300 Pavir.7KG331000 Pavir.6NG183000 Pavir.8NG260200 Pavir.2KG258600 Pavir.3KG248300 Pavir.4NG218600 Pavir.9KG490100 Pavir.4NG062000 Pavir.J084900 Pavir.7NG345500 Pavir.6NG088700 Pavir.8NG239300 Pavir.4KG189600 Pavir.2KG561400 Pavir.7KG091800 Pavir.4KG018000
Pavir.5NG241600 Pavir.7KG061600 Pavir.4NG292900 Pavir.2KG433800 Pavir.9NG536800 Pavir.J567600 Pavir.8KG298300 Pavir.9KG040400 Pavir.2KG514100 Pavir.5KG253100 Pavir.2NG537200 Pavir.7KG054300 Pavir.6KG320900 Pavir.5NG001100 Pavir.1NG343100 Pavir.8NG215500 Pavir.4KG045200 Pavir.J427000 Pavir.9NG046600 Pavir.8KG038900 Pavir.5NG620500 Pavir.2KG234600 Pavir.6KG280000 Pavir.2NG473200 Pavir.1KG413100
Pavir.8KG014600 Pavir.5KG440600 Pavir.8NG175100 Pavir.1NG238800 Pavir.4KG083500 Pavir.2NG242400 Pavir.8KG016600 Pavir.3NG283100 Pavir.2KG455400 Pavir.7NG262000 Pavir.6KG362400 Pavir.9NG014000 Pavir.3NG195500 Pavir.3NG217200 Pavir.J786000 Pavir.4KG345600 Pavir.8NG053200 Pavir.2KG046300 Pavir.2NG026400 Pavir.8NG300500 Pavir.4KG097600 Pavir.9KG086200 Pavir.7NG240400 Pavir.1KG305300 Pavir.5KG304100
Pavir.7KG420200 Pavir.5KG405500 Pavir.J660700 Pavir.J105300 Pavir.3KG294800 Pavir.2NG076300 Pavir.7NG121300 Pavir.9NG372200 Pavir.1NG118400 Pavir.4KG191400 Pavir.6NG001500 Pavir.7NG223700 Pavir.5KG084000 Pavir.5KG587100 Pavir.8KG192600 Pavir.1NG300500 Pavir.7NG005700 Pavir.1NG127100 Pavir.4KG198400 Pavir.3KG473700 Pavir.5NG457200 Pavir.2KG401400 Pavir.2NG474100 Pavir.5KG150000 Pavir.7NG139800
Pavir.8NG063700 Pavir.8NG255400 Pavir.8NG117400 Pavir.7NG008700 Pavir.9KG315300 Pavir.5KG724200 Pavir.6NG346200 Pavir.1KG496100 Pavir.9KG415800 Pavir.8NG279200 Pavir.2NG060000 Pavir.3KG200900 Pavir.1KG151700 Pavir.2KG487900 Pavir.5KG621100 Pavir.2NG597300 Pavir.9KG355500 Pavir.1NG194000 Pavir.5NG000500 Pavir.1NG324000 Pavir.6KG331700 Pavir.2NG379100 Pavir.1KG224900 Pavir.3KG454900 Pavir.5NG284800
Pavir.4KG144400 Pavir.1KG340700 Pavir.7KG322200 Pavir.2NG353900 Pavir.1NG107100 Pavir.9NG455300 Pavir.4NG057000 Pavir.5NG051600 Pavir.2NG019000 Pavir.J079300 Pavir.3KG520100 Pavir.7NG363400 Pavir.1KG019100 Pavir.5KG005400 Pavir.5NG393000 Pavir.9KG206300 Pavir.2NG271800 Pavir.4NG340100 Pavir.5NG493700 Pavir.9KG348000 Pavir.5NG535200 Pavir.3NG209700 Pavir.1NG515300 Pavir.J645200 Pavir.J522700
Pavir.5NG194800 Pavir.1KG382800 Pavir.8KG291500 Pavir.7KG082100 Pavir.5KG093500 Pavir.3KG201600 Pavir.J217100 Pavir.1NG190900 Pavir.1KG115300 Pavir.6KG384100 Pavir.7KG019000 Pavir.5KG424500 Pavir.3KG447000 Pavir.3KG134000 Pavir.7NG328000 Pavir.2NG553500 Pavir.9KG333200 Pavir.4NG107000 Pavir.3NG276500 Pavir.1NG324700 Pavir.5NG326400 Pavir.J564500 Pavir.5NG471500 Pavir.3KG514600 Pavir.2NG117400
Pavir.9NG583900 Pavir.6NG265500 Pavir.J533000 Pavir.5KG696900 Pavir.2KG175500 Pavir.7KG412300 Pavir.2NG203000 Pavir.7KG073100 Pavir.1NG334700 Pavir.9KG216400 Pavir.4NG170800 Pavir.3KG495400 Pavir.9KG009400 Pavir.8NG090600 Pavir.3NG026400 Pavir.4KG203700 Pavir.5NG558800 Pavir.8KG085200 Pavir.3KG428400 Pavir.1KG365800 Pavir.5NG592900 Pavir.7NG053600 Pavir.7NG441200 Pavir.3NG259300 Pavir.2KG109200
Pavir.1KG067600 Pavir.3KG303700 Pavir.3KG355400 Pavir.8NG129500 Pavir.J461500 Pavir.1KG503600 Pavir.4KG090200 Pavir.1KG102800 Pavir.8NG132800 Pavir.7NG004200 Pavir.7KG039800 Pavir.6KG384000 Pavir.2KG068500 Pavir.1NG267900 Pavir.3NG241200 Pavir.2KG356700 Pavir.7KG302000 Pavir.7NG231500 Pavir.9NG834800 Pavir.1KG377900 Pavir.5KG455900 Pavir.6NG315400 Pavir.3KG220000 Pavir.1NG513700 Pavir.9KG611300
Pavir.5KG459900 Pavir.9NG242600 Pavir.5KG757700 Pavir.1KG215000 Pavir.3NG276400 Pavir.1NG361000 Pavir.J209900 Pavir.5KG604200 Pavir.6NG050900 Pavir.9NG093600 Pavir.6NG126700 Pavir.3NG314600 Pavir.7KG249500 Pavir.3NG219500 Pavir.5KG335900 Pavir.3KG290800 Pavir.9NG263200 Pavir.3KG347900 Pavir.J779300 Pavir.1NG273900 Pavir.8KG254900 Pavir.2NG399000 Pavir.2NG128300 Pavir.1KG370500 Pavir.7NG201400
Pavir.8NG280000 Pavir.4NG157900 Pavir.7KG178300 Pavir.2NG495300 Pavir.5NG532700 Pavir.8NG285100 Pavir.4KG027500 Pavir.9NG289700 Pavir.2NG437100 Pavir.8NG212800 Pavir.3NG255100 Pavir.1NG356600 Pavir.3KG135900 Pavir.8NG319900 Pavir.2NG175600 Pavir.2KG562100 Pavir.7NG448300 Pavir.1KG152300 Pavir.5KG394000 Pavir.7NG008800 Pavir.9KG629300 Pavir.5NG055200 Pavir.9KG038300 Pavir.5NG599100 Pavir.5KG043100
Pavir.9KG499800 Pavir.2KG418800 Pavir.7KG005900 Pavir.1NG090600 Pavir.J133200 Pavir.8NG305700 Pavir.5KG300300 Pavir.3NG071300 Pavir.1KG354900 Pavir.J787000 Pavir.8KG386900 Pavir.1KG306300 Pavir.1NG200900 Pavir.8KG025700 Pavir.1KG540900 Pavir.2NG492300 Pavir.3KG413500 Pavir.7NG383900 Pavir.3KG423200 Pavir.6KG270400 Pavir.7NG080100 Pavir.7KG428600 Pavir.9NG268200 Pavir.6KG066500 Pavir.J635100
Pavir.9KG223900 Pavir.6NG211300 Pavir.6NG072700 Pavir.3NG040400 Pavir.5KG286500 Pavir.3KG534900 Pavir.J307200 Pavir.7NG150200 Pavir.9NG525400 Pavir.2NG485100 Pavir.6KG153000 Pavir.8KG195600 Pavir.8KG006800 Pavir.8KG080400 Pavir.2KG067700 Pavir.7NG383100 Pavir.5KG192500 Pavir.5KG353800 Pavir.1KG262300 Pavir.4NG333700 Pavir.5NG427700 Pavir.1NG352600 Pavir.5KG382300 Pavir.6KG246700 Pavir.3KG518400
Pavir.9NG398800 Pavir.3KG289900 Pavir.7NG401300 Pavir.6NG155800 Pavir.2NG565500 Pavir.6KG065700 Pavir.4NG149300 Pavir.1NG449100 Pavir.4NG121500 Pavir.5NG366100 Pavir.7KG205500 Pavir.3KG034400 Pavir.1NG501600 Pavir.4KG110900 Pavir.5KG633800 Pavir.9KG016000 Pavir.5NG007800 Pavir.9KG259500 Pavir.2NG181500 Pavir.5KG301000 Pavir.2KG207900 Pavir.9KG537000 Pavir.8KG278800 Pavir.5KG386700 Pavir.J175000
Pavir.2KG552700 Pavir.4KG380600 Pavir.5KG696100 Pavir.2KG002400 Pavir.8KG074800 Pavir.1KG021200 Pavir.8KG308200 Pavir.J621500 Pavir.8NG184900 Pavir.8NG273500 Pavir.8NG083600 Pavir.5NG591600 Pavir.8NG044300 Pavir.5NG279800 Pavir.7NG074700 Pavir.1KG439100 Pavir.9KG656000 Pavir.9KG635400 Pavir.1NG500700 Pavir.5KG107000 Pavir.5KG493800 Pavir.9KG300300 Pavir.5NG034100 Pavir.2KG270500 Pavir.2NG209200
Pavir.9KG114000 Pavir.1NG280800 Pavir.J733000 Pavir.2KG237500 Pavir.5KG769900 Pavir.2KG235100 Pavir.6KG203400 Pavir.5NG563200 Pavir.5NG426600 Pavir.2NG067600 Pavir.5KG550100 Pavir.7KG342500 Pavir.9KG220700 Pavir.9NG348800 Pavir.3KG169400 Pavir.3NG197200 Pavir.4NG311900 Pavir.3NG309900 Pavir.2NG442200 Pavir.2NG403700 Pavir.6KG145100 Pavir.3NG078000 Pavir.4NG324900 Pavir.5KG239300 Pavir.2KG164200
Pavir.9NG228800 Pavir.7NG414400 Pavir.8NG240200 Pavir.5NG204800 Pavir.4NG335100 Pavir.2KG405300 Pavir.5KG505700 Pavir.5KG247700 Pavir.2NG140200 Pavir.9KG389500 Pavir.1NG477500 Pavir.1NG164400 Pavir.5KG075000 Pavir.4NG213200 Pavir.6KG326900 Pavir.2NG535900 Pavir.2NG301000 Pavir.7KG098000 Pavir.1KG087600 Pavir.1NG141500 Pavir.3KG222700 Pavir.1NG089500 Pavir.2NG220500 Pavir.2KG097000 Pavir.8KG340900
Pavir.9NG186000 Pavir.5KG051500 Pavir.4NG126700 Pavir.5NG443300 Pavir.3KG121100 Pavir.1NG257700 Pavir.1NG109800 Pavir.6NG295700 Pavir.3KG170300 Pavir.8NG241900 Pavir.1NG061900 Pavir.1NG222900 Pavir.J449000 Pavir.2NG229200 Pavir.7KG000800 Pavir.7KG276600 Pavir.5NG435200 Pavir.4NG020800 Pavir.8KG311600 Pavir.4KG011300 Pavir.3KG093400 Pavir.7NG227400 Pavir.6KG148300 Pavir.4KG385400 Pavir.J504100
Pavir.9KG196900 Pavir.7KG178900 Pavir.5NG028100 Pavir.1NG008800 Pavir.4NG094700 Pavir.5KG483400 Pavir.1KG532200 Pavir.7KG191600 Pavir.2KG185700 Pavir.9KG381300 Pavir.8KG054000 Pavir.7NG441800 Pavir.2NG122000 Pavir.J682600 Pavir.1NG461300 Pavir.2KG477100 Pavir.1NG281200 Pavir.7KG174800 Pavir.4KG171600 Pavir.6NG025800 Pavir.6KG157400 Pavir.9NG379900 Pavir.6KG341400 Pavir.5NG543000 Pavir.3KG430800
Pavir.9KG407000 Pavir.1KG055000 Pavir.6NG164300 Pavir.9NG517500 Pavir.1KG540200 Pavir.2NG511100 Pavir.9NG748100 Pavir.6NG257800 Pavir.9NG596700 Pavir.9KG302500 Pavir.3KG219700 Pavir.4KG389700 Pavir.5KG371400 Pavir.8KG274400 Pavir.2KG011100 Pavir.4NG002500 Pavir.2KG470900 Pavir.5KG147100 Pavir.J098400 Pavir.8NG043500 Pavir.2KG411600 Pavir.8KG141200 Pavir.5KG484800 Pavir.7KG288800 Pavir.3KG430500
Pavir.7KG149900 Pavir.8NG009600 Pavir.7KG128800 Pavir.8NG269800 Pavir.5NG445000 Pavir.2KG082600 Pavir.2KG446500 Pavir.2NG546700 Pavir.7KG233300 Pavir.9KG290300 Pavir.5KG499800 Pavir.6KG125800 Pavir.4KG367600 Pavir.8KG297500 Pavir.J035200 Pavir.9KG084600 Pavir.2NG506400 Pavir.7NG047000 Pavir.9KG586500 Pavir.4NG217200 Pavir.3KG483000 Pavir.4KG298700 Pavir.1NG133200 Pavir.J541300 Pavir.6KG103600
Pavir.2NG085500 Pavir.8NG336300 Pavir.5NG569000 Pavir.5KG473500 Pavir.9KG445800 Pavir.2NG496400 Pavir.4NG037200 Pavir.1NG386200 Pavir.J399900 Pavir.2NG228400 Pavir.9NG822700 Pavir.5NG631200 Pavir.3KG067500 Pavir.7KG241700 Pavir.6KG246000 Pavir.6NG344100 Pavir.3KG178800 Pavir.6NG137600 Pavir.9KG476600 Pavir.3KG555800 Pavir.6KG254700 Pavir.2KG138000 Pavir.J678700 Pavir.4KG232000 Pavir.4KG041300
Pavir.7KG164800 Pavir.J033800 Pavir.3NG113500 Pavir.9NG228400 Pavir.1NG390800 Pavir.5NG527000 Pavir.7KG405500 Pavir.J425000 Pavir.9NG415400 Pavir.6KG331500 Pavir.9KG202700 Pavir.5KG684000 Pavir.3KG290700 Pavir.5KG214900 Pavir.7NG248800 Pavir.8NG318000 Pavir.7NG193800 Pavir.4NG168500 Pavir.1KG408300 Pavir.2NG008300 Pavir.8NG120900 Pavir.2KG327500 Pavir.2NG278800 Pavir.1KG249400 Pavir.9NG171100
Pavir.4KG372200 Pavir.5NG337100 Pavir.6NG281500 Pavir.2KG574500 Pavir.5KG045900 Pavir.4KG184900 Pavir.9KG061200 Pavir.9KG599200 Pavir.7NG235600 Pavir.7NG114200 Pavir.6NG352200 Pavir.1KG017900 Pavir.5KG582500 Pavir.5KG521400 Pavir.9KG182400 Pavir.6KG069200 Pavir.9NG136300 Pavir.2KG064800 Pavir.J660600 Pavir.6NG052800 Pavir.2KG092200 Pavir.3KG005700 Pavir.6KG312400 Pavir.9NG194300 Pavir.7NG387600
Pavir.5KG618600 Pavir.5NG168200 Pavir.6NG093800 Pavir.9KG453400 Pavir.9NG720600 Pavir.6NG092600 Pavir.3NG099200 Pavir.2KG215600 Pavir.2NG522800 Pavir.1NG197300 Pavir.8KG123600 Pavir.5NG497600 Pavir.3KG514700 Pavir.9NG586900 Pavir.4NG104800 Pavir.1KG297800 Pavir.1KG109900 Pavir.9KG061600 Pavir.7KG246400 Pavir.5KG447800 Pavir.5KG561000 Pavir.J237700 Pavir.7KG115000 Pavir.5KG012600 Pavir.J052100
Pavir.1KG314300 Pavir.9NG561400 Pavir.7KG306000 Pavir.5NG504900 Pavir.8NG117100 Pavir.4KG140200 Pavir.2NG294000 Pavir.9KG327300 Pavir.1NG084600 Pavir.J527600 Pavir.9NG078900 Pavir.9NG552900 Pavir.9NG590000 Pavir.9NG587300 Pavir.9KG601600 Pavir.6NG052300 Pavir.1KG274800 Pavir.3NG022900 Pavir.5NG459900 Pavir.4NG251900 Pavir.6NG340600 Pavir.1KG474000 Pavir.8NG116900 Pavir.2NG488100 Pavir.8NG026600
Pavir.2NG437300 Pavir.9KG369900 Pavir.7NG269000 Pavir.9KG309100 Pavir.5KG419200 Pavir.5KG048800 Pavir.7NG124500 Pavir.9KG540100 Pavir.6NG004900 Pavir.7NG422800 Pavir.4KG057400 Pavir.9KG227400 Pavir.3KG507000 Pavir.9NG284200 Pavir.2NG337900 Pavir.8KG045100 Pavir.9KG132600 Pavir.2KG506500 Pavir.3NG248600 Pavir.3KG554200 Pavir.7KG323400 Pavir.8NG175300 Pavir.3KG375500 Pavir.1KG541600 Pavir.1NG126400
Pavir.6KG069000 Pavir.6KG233700 Pavir.3KG572600 Pavir.9NG788100 Pavir.9NG052400 Pavir.J156400 Pavir.J336900 Pavir.9NG855100 Pavir.5KG060800 Pavir.2NG488300 Pavir.5NG005200 Pavir.2KG053200 Pavir.2KG482200 Pavir.9NG276700 Pavir.9KG006300 Pavir.6KG050400 Pavir.4NG264300 Pavir.6NG225800 Pavir.3NG272800 Pavir.9KG611500 Pavir.2KG434200 Pavir.4KG189200 Pavir.J740500 Pavir.7KG308900 Pavir.4NG106500
Pavir.9KG257000 Pavir.1NG485100 Pavir.9KG092400 Pavir.2NG499000 Pavir.4KG263200 Pavir.7KG062400 Pavir.1NG435200 Pavir.1KG392600 Pavir.5NG140500 Pavir.1NG054800 Pavir.5KG040000 Pavir.2KG138900 Pavir.5KG305800 Pavir.8NG339700 Pavir.J096800 Pavir.7KG024400 Pavir.9NG505100 Pavir.1NG353000 Pavir.9NG776800 Pavir.2KG268800 Pavir.J341900 Pavir.7NG199900 Pavir.9NG782400 Pavir.2KG415200 Pavir.1NG555400
Pavir.5NG032100 Pavir.9KG635600 Pavir.9NG331400 Pavir.7KG231600 Pavir.8KG087700 Pavir.1KG392700 Pavir.6NG063500 Pavir.9KG199400 Pavir.5KG421900 Pavir.9NG522400 Pavir.2NG136500 Pavir.3NG119200 Pavir.7KG190400 Pavir.7NG273800 Pavir.7KG304500 Pavir.2KG026400 Pavir.6NG046800 Pavir.6NG085300 Pavir.2KG491300 Pavir.1NG525200 Pavir.8KG225200 Pavir.5KG155200 Pavir.9KG252600 Pavir.9NG736600 Pavir.2KG386500
Pavir.1NG080200 Pavir.4NG192700 Pavir.5KG506200 Pavir.9KG239500 Pavir.7NG078800 Pavir.9NG669700 Pavir.9NG604400 Pavir.1KG402200 Pavir.J017900 Pavir.9NG400400 Pavir.9NG467700 Pavir.1NG143200 Pavir.1KG089800 Pavir.2NG264600 Pavir.7KG262700 Pavir.4KG089000 Pavir.2KG083500 Pavir.9NG278500 Pavir.1KG308700 Pavir.5KG746200 Pavir.5NG099500 Pavir.3NG128500 Pavir.2KG397300 Pavir.3KG194900 Pavir.1KG518300
Pavir.3KG289600 Pavir.J006900 Pavir.2NG598600 Pavir.6NG348400 Pavir.7KG257700 Pavir.8NG113300 Pavir.1NG261600 Pavir.3NG106300 Pavir.7NG186900 Pavir.J745300 Pavir.4KG227400 Pavir.1KG001600 Pavir.1NG273600 Pavir.8NG246800 Pavir.7KG425100 Pavir.6NG327300 Pavir.1NG464100 Pavir.9KG602000 Pavir.4KG007300 Pavir.1KG386400 Pavir.J688000 Pavir.2KG574300 Pavir.9NG682500 Pavir.6KG335500 Pavir.8NG310100
Pavir.6NG068300 Pavir.J089000 Pavir.6KG382200 Pavir.5KG751900 Pavir.2KG136000 Pavir.1NG439700 Pavir.5KG652000 Pavir.2NG598100 Pavir.7KG063900 Pavir.8NG169900 Pavir.6NG158500 Pavir.7NG154700 Pavir.2NG424100 Pavir.5NG601500 Pavir.5KG723800 Pavir.9KG594500 Pavir.1NG284100 Pavir.7NG283500 Pavir.7NG324900 Pavir.8KG351000 Pavir.J207600 Pavir.1KG032100 Pavir.6NG107000 Pavir.J503200 Pavir.1KG557300
Pavir.J473000 Pavir.2NG627700 Pavir.6KG147500 Pavir.J086800 Pavir.J609200 Pavir.9KG565600 Pavir.2NG295700 Pavir.7KG292400 Pavir.1NG085800 Pavir.7NG189200 Pavir.6KG166700 Pavir.9NG728500 Pavir.2NG648300 Pavir.1KG032000 Pavir.2KG266100 Pavir.J097800 Pavir.9NG452600 Pavir.9KG310300 Pavir.2NG011000 Pavir.2NG032500 Pavir.4KG254800 Pavir.7NG288800 Pavir.8KG101400 Pavir.4KG099600 Pavir.5KG062700
Pavir.6NG085700 Pavir.2NG225900 Pavir.1KG003800 Pavir.8NG277400 Pavir.4KG130800 Pavir.7NG345700 Pavir.5KG354300 Pavir.3KG295900 Pavir.9NG657600 Pavir.J451800 Pavir.9NG031900 Pavir.9KG323800 Pavir.9KG604000 Pavir.8NG294500 Pavir.1NG049000 Pavir.9NG716500 Pavir.5NG464400 Pavir.J574400 Pavir.1NG514700 Pavir.4KG205000 Pavir.3KG023000 Pavir.7NG186500 Pavir.3NG038200 Pavir.7KG060800 Pavir.9KG362700
Pavir.8KG029700 Pavir.5KG763600 Pavir.2KG215200 Pavir.9NG361100 Pavir.1KG234100 Pavir.7KG416300 Pavir.6NG033500 Pavir.3KG173600 Pavir.J126100 Pavir.3KG475700 Pavir.3NG172800 Pavir.8KG285200 Pavir.3NG228700 Pavir.1NG292900 Pavir.3NG255700 Pavir.3KG164800 Pavir.3NG082200 Pavir.2NG638800 Pavir.5NG312400 Pavir.5NG616300 Pavir.5KG074800 Pavir.3NG291700 Pavir.6KG280600 Pavir.9KG093800 Pavir.J231000
Pavir.1NG460800 Pavir.9NG447900 Pavir.7KG292300 Pavir.3KG357000 Pavir.7NG257500 Pavir.3KG030300 Pavir.5KG335600 Pavir.8KG342200 Pavir.3KG144200 Pavir.4KG229700 Pavir.6KG376900 Pavir.7NG178500 Pavir.1NG426400 Pavir.9NG552800 Pavir.7NG041100 Pavir.J563600 Pavir.2KG547400 Pavir.9NG435000 Pavir.1KG009900 Pavir.9NG738700 Pavir.8NG099600 Pavir.1NG525300 Pavir.7KG274700 Pavir.4NG138500 Pavir.5KG543400
